Multi-process regulation > phosphatidylinositol and inositol phosphate system > biosynthesis > lyso-phosphatidylinositol acyltransferase (LPIAT)
Zostera marina, MapMan bin assignment (PLAZA 5.0)

Identifier: 27.5.1.2
Parent bin: Multi-process regulation > phosphatidylinositol and inositol phosphate system > biosynthesis

Genes assigned to this bin (1):
- Zosma01g33480
